Organism: Natrarchaeobaculum sulfurireducens. Proteins placed by automatic annotation (unreviewed entries).

Sub-pathway: AMP from IMP
Step 1 of 2: adenylosuccinate synthase (EC 6.3.4.4). Genes: purA (AArcMg_1722, A0A346PQD7)
  IMP + L-aspartate + GTP = N(6)-(1,2-dicarboxyethyl)-AMP + GDP + phosphate + 2 H(+) [RHEA:15753]
Step 2 of 2: adenylosuccinate lyase (EC 4.3.2.2). Genes: AArcMg_0617 (A0A346PID9)
  (2S)-2-[5-amino-1-(5-phospho-beta-D-ribosyl)imidazole-4-carboxamido]succinate = 5-amino-1-(5-phospho-beta-D-ribosyl)imidazole-4-carboxamide + fumarate [RHEA:23920]
  N(6)-(1,2-dicarboxyethyl)-AMP = fumarate + AMP [RHEA:16853]

Pathway: AMP biosynthesis via de novo pathway (purine metabolism) in Natrarchaeobaculum sulfurireducens.
